Pathway: Inositol phosphate metabolism - Nocardia iowensis
KEGG pathway nie00562
Organism: Nocardia iowensis (Prokaryotes > Bacteria > Actinomycetota > Nocardia)
Genes are placed on KEGG's reference pathway by orthology. The organism may not use every step.
Class: Metabolism > Carbohydrate metabolism

## Reactions
- 1D-myo-Inositol 3-phosphate => myo-Inositol. 1D-myo-Inositol 3-phosphate + H2O <=> myo-Inositol + Orthophosphate (R01187, EC 3.1.3.25). Catalysed by myo-inositol-1(or 4)-monophosphatase: KV110_12260, KV110_27595, KV110_28570.
- 1-Phosphatidyl-D-myo-inositol => Inositol 1-phosphate. 1-Phosphatidyl-D-myo-inositol + H2O <=> Inositol 1-phosphate + 1,2-Diacyl-sn-glycerol (R03332, EC 3.1.4.3). Catalysed by phospholipase C: KV110_12545, KV110_13675.
- Inositol 1-phosphate => myo-Inositol. Inositol 1-phosphate + H2O <=> myo-Inositol + Orthophosphate (R01185, EC 3.1.3.25). Catalysed by myo-inositol-1(or 4)-monophosphatase: KV110_12260, KV110_27595, KV110_28570.
- myo-Inositol <=> 2,4,6/3,5-Pentahydroxycyclohexanone. myo-Inositol + NAD+ <=> 2,4,6/3,5-Pentahydroxycyclohexanone + NADH + H+ (R01183, EC 1.1.1.18). Catalysed by myo-inositol 2-dehydrogenase / D-chiro-inositol 1-dehydrogenase: KV110_30760.
- 2,4,6/3,5-Pentahydroxycyclohexanone <=> 3D-3,5/4-Trihydroxycyclohexane-1,2-dione. 2,4,6/3,5-Pentahydroxycyclohexanone <=> 3D-3,5/4-Trihydroxycyclohexane-1,2-dione + H2O (R02782, EC 4.2.1.44). Catalysed by inosose dehydratase: KV110_30750.
- 3D-3,5/4-Trihydroxycyclohexane-1,2-dione => 5-Deoxy-D-glucuronate. 3D-3,5/4-Trihydroxycyclohexane-1,2-dione + H2O <=> 5-Deoxy-D-glucuronate (R08603, EC 3.7.1.22). Catalysed by 3D-(3,5/4)-trihydroxycyclohexane-1,2-dione acylhydrolase (decyclizing): iolD (KV110_30715).
- 5-Deoxy-D-glucuronate <=> 2-Deoxy-5-keto-D-gluconic acid (R08503, EC 5.3.1.30). Catalysed by 5-deoxy-glucuronate isomerase: iolB (KV110_30720).
- 2-Deoxy-5-keto-D-gluconic acid => 2-Deoxy-5-keto-D-gluconic acid 6-phosphate. 2-Deoxy-5-keto-D-gluconic acid + ATP <=> 2-Deoxy-5-keto-D-gluconic acid 6-phosphate + ADP (R05661, EC 2.7.1.92). Catalysed by 5-dehydro-2-deoxygluconokinase: iolC (KV110_30730).
- 3-Oxopropanoate => Acetyl-CoA. 3-Oxopropanoate + CoA + NAD+ <=> Acetyl-CoA + CO2 + NADH + H+ (R00705, EC 1.2.1.18, 1.2.1.27). Catalysed by malonate-semialdehyde dehydrogenase (acetylating) / methylmalonate-semialdehyde dehydrogenase: KV110_06640, KV110_29570.
- 3-Oxopropanoate => Acetyl-CoA. 3-Oxopropanoate + CoA + NADP+ <=> Acetyl-CoA + CO2 + NADPH + H+ (R00706, EC 1.2.1.18). Catalysed by malonate-semialdehyde dehydrogenase (acetylating) / methylmalonate-semialdehyde dehydrogenase: KV110_06640, KV110_29570.
- Glycerone phosphate => D-Glyceraldehyde 3-phosphate. D-Glyceraldehyde 3-phosphate <=> Glycerone phosphate (R01015, EC 5.3.1.1). Catalysed by triosephosphate isomerase (TIM): tpiA (KV110_27320).
- myo-Inositol 4-phosphate => myo-Inositol. myo-Inositol 4-phosphate + H2O <=> myo-Inositol + Orthophosphate (R01186, EC 3.1.3.25). Catalysed by myo-inositol-1(or 4)-monophosphatase: KV110_12260, KV110_27595, KV110_28570.
- D-Glucose 6-phosphate <=> 1D-myo-Inositol 3-phosphate (R07324, EC 5.5.1.4). Catalysed by myo-inositol-1-phosphate synthase: KV110_40460.
- 1D-chiro-Inositol <=> 1-Keto-D-chiro-inositol. 1D-chiro-Inositol + NAD+ <=> 1-Keto-D-chiro-inositol + NADH + H+ (R09951, EC 1.1.1.369). Catalysed by myo-inositol 2-dehydrogenase / D-chiro-inositol 1-dehydrogenase: KV110_30760.
